FoF1-type ATP synthase in Parasphingorhabdus litoris DSM 22379

Genome GCF_020906275.1 (Alphaproteobacteria); 8 of 12 orthologous groups present.

- AtpA, FoF1-type ATP synthase, alpha subunit (COG0056; EC 7.1.2.2): BS29_RS05850 (WP_229956277.1, 509 aa)
  ATP + H2O + 4 H(+)(in) = ADP + phosphate + 5 H(+)(out)
- AtpD, FoF1-type ATP synthase, beta subunit (COG0055; EC 7.1.2.2): BS29_RS05840 (WP_229956275.1, 481 aa)
  ATP + H2O + 4 H(+)(in) = ADP + phosphate + 5 H(+)(out)
- AtpG, FoF1-type ATP synthase, gamma subunit (COG0224; EC 7.1.2.2): BS29_RS05845 (WP_229956276.1, 291 aa)
  ATP + H2O + 4 H(+)(in) = ADP + phosphate + 5 H(+)(out)
- AtpH, FoF1-type ATP synthase, delta subunit (COG0712; EC 7.1.2.2): BS29_RS05855 (WP_229956278.1, 184 aa)
  ATP + H2O + 4 H(+)(in) = ADP + phosphate + 5 H(+)(out)
- AtpC, FoF1-type ATP synthase, epsilon subunit (COG0355; EC 7.1.2.2): BS29_RS05835 (WP_229956274.1, 85 aa)
  ATP + H2O + 4 H(+)(in) = ADP + phosphate + 5 H(+)(out)
- AtpB, FoF1-type ATP synthase, membrane subunit a (COG0356; EC 7.1.2.2): BS29_RS10615 (WP_229953627.1, 260 aa)
  ATP + H2O + 4 H(+)(in) = ADP + phosphate + 5 H(+)(out)
- AtpF, FoF1-type ATP synthase, membrane subunit b or b' (COG0711; EC 7.1.2.2): BS29_RS10600 (WP_229953625.1, 192 aa), BS29_RS10605 (WP_229953626.1, 164 aa)
  ATP + H2O + 4 H(+)(in) = ADP + phosphate + 5 H(+)(out)
- AtpZ, FoF1-type ATP synthase AtpZ/Atp1/AtpQ subunit, putative Ca2+/Mg2+ transporter (COG5336; EC 7.1.2.2): BS29_RS10620 (WP_229953628.1, 104 aa)
  ATP + H2O + 4 H(+)(in) = ADP + phosphate + 5 H(+)(out)
Not found in this genome: AtpE (COG0636), AtpI (COG3312), Atp1 (COG5756), AtpR (COG5757)
